A KEGG organism pathway
Organism: Mogibacterium neglectum (Prokaryotes > Bacteria > Clostridia > Mogibacterium)
Genes are placed on KEGG's reference pathway by orthology. The organism may not use every step.
Only part of this genome's gene assignments is listed here.

Interactions and regulation (reference wiring, genes placed by orthology)
- beta-Lactam antibiotics inhibits QU661_04005 [mrcA].

Genes
- QU661_04005: transglycosylase domain-containing protein [K05366; EC 2.4.99.28, 3.4.16.4]

The pathway described above: beta-Lactam resistance - Mogibacterium neglectum
KEGG pathway mnl01501
Class: Human Diseases > Drug resistance: antimicrobial

The beta-lactam antibiotics are the most widely used group of antibiotics, which exert their effect by interfering with the structural crosslinking of peptidoglycans in bacterial cell walls. Over the past decades, a rapid increase in the number of beta-lactam-resistant clinical isolates is observed. Bacterial resistance to beta-lactam antibiotics can be achieved by any of the following strategies: producing inactivating enzymes called beta-lactamases, altering the beta-lactam targets of penicillin-binding proteins (PBPs), reducing transport of beta-lactams into the periplasmic space via changes in porins, and using the mechanisms for exclusion of beta-lactams by way of efflux pumps. Resistance may result from intrinsic properties of organisms, through gene mutations, and through plasmid- and transposon-specified genes.
